Protoheme biosynthesis in Amycolatopsis camponoti

Class: Porphyrin-containing compound metabolism. Proteins placed by automatic annotation (unreviewed entries).

Member: coproporphyrinogen III oxidase (coproporphyrin-forming) (EC 1.3.3.15). Genes: AA23TX_02094 (A0A6I8LJ55)
  coproporphyrinogen III + 3 O2 = coproporphyrin III + 3 H2O2 [RHEA:43436]
Member: coproporphyrin ferrochelatase (EC 4.99.1.9). Genes: cpfC (AA23TX_04275, A0A6I8LN99)
  Fe-coproporphyrin III + 2 H(+) = coproporphyrin III + Fe(2+) [RHEA:49572]
